Tricarboxylic acid cycle in Terrisporobacter othiniensis

Class: Carbohydrate metabolism. Proteins placed by automatic annotation (unreviewed entries).

Other members. Genes: QX51_16735 (A0A0B3VTE7)
